# Protein translocation > peroxisome > importomer translocation system > receptor polyubiquitination system

Organism: Ceratophyllum demersum
Source: MapMan bin assignment (PLAZA 5.0)

Protein translocation > peroxisome > importomer translocation system > receptor polyubiquitination system > component Pex2 (1):
CDE05G0315

Protein translocation > peroxisome > importomer translocation system > receptor polyubiquitination system > component Pex10 (1):
- CDE06G1722

Identifier: 23.4.1.4
Parent bin: Protein translocation > peroxisome > importomer translocation system
Child terms with annotated genes: Protein translocation > peroxisome > importomer translocation system > receptor polyubiquitination system > component Pex2 (1); Protein translocation > peroxisome > importomer translocation system > receptor polyubiquitination system > component Pex10 (1)
